Pathway: Ribosome biogenesis in eukaryotes - Comamonas antarctica
KEGG pathway aant03008
Organism: Comamonas antarctica (Prokaryotes > Bacteria > Betaproteobacteria > Comamonas)
The steps and any description are KEGG's general ones. This genome's genes are matched to them by orthology.
Class: Genetic Information Processing > Translation

[Genes]
* rnc (HUK68_14645): ribonuclease III [K03685; EC 3.1.26.3]
* orn (HUK68_14950): oligoribonuclease [K13288; EC 3.1.-.-]
